Organism: Oryza brachyantha
Source: MapMan bin assignment (PLAZA 5.0)

Genes assigned to this bin (4):
LOC102702826 LOC102708706 LOC102711017 LOC102714367

MapMan bin: Vesicle trafficking > post-Golgi trafficking > vesicle tethering > RAB-GTPase activities > C-class RAB GTPase
Identifier: 22.3.4.1.3
Parent bin: Vesicle trafficking > post-Golgi trafficking > vesicle tethering > RAB-GTPase activities
